A KEGG organism pathway
Organism: Sphingobacterium bambusae (Prokaryotes > Bacteria > Bacteroidota > Sphingobacterium)
Genes are placed on KEGG's reference pathway by orthology. The organism may not use every step.
Only part of this genome's gene assignments is listed here.

[Genes]
rpoB (SCB77_07320): DNA-directed RNA polymerase subunit beta [K03043; EC 2.7.7.6]
rpoC (SCB77_07315): DNA-directed RNA polymerase subunit beta' [K03046; EC 2.7.7.6]

The pathway described above: RNA polymerase - Sphingobacterium bambusae
KEGG pathway sbam03020
Class: Genetic Information Processing > Transcription
